Phaseic acid biosynthesis

Organism: Citrus clementina
Source: Plant Reactome R-CCL-1119609; GO: phaseic acid biosynthetic process (GO:0010379)

Inferred computationally, by protein orthology, from the curated rice pathway; names of forms and residue numbers follow that pathway's proteins.

Parent pathway: Secondary metabolism

Steps:

Reaction 1: (+)-abscisic acid 8'-hydroxylase
ABA + NADPH + H+ + O2 -> 8'-hydroxyabscisate + NADP+ + H2O
Location: cytosol
Catalysed by: LOC18039758, (+)-abscisic acid 8'-hydroxylase activity (EC 1.14.14.137)
Where:
  ABA = (+)-abscisate

Genes (1): LOC18039758